A KEGG organism pathway
Organism: Acetobacterium wieringae (Prokaryotes > Bacteria > Clostridia > Acetobacterium)
Genes are placed on KEGG's reference pathway by orthology. The organism may not use every step.

Reactions
* 2-Phosphoglycolate => Glycolate. 2-Phosphoglycolate + H2O <=> Glycolate + Orthophosphate (R01334, EC 3.1.3.18). Catalysed by phosphoglycolate phosphatase: CHL1_001478, CHL1_002588, CHL1_002916.
* Glycine => L-Serine. 5,10-Methylenetetrahydrofolate + Glycine + H2O <=> Tetrahydrofolate + L-Serine (R00945, EC 2.1.2.1). Catalysed by glycine hydroxymethyltransferase: CHL1_002437.
* Hydroxypyruvate => D-Glycerate. D-Glycerate + NAD+ <=> Hydroxypyruvate + NADH + H+ (R01388, EC 1.1.1.29). Catalysed by glycerate dehydrogenase: CHL1_001276.
* Glycine => Ammonia. Glycine + Tetrahydrofolate + NAD+ <=> 5,10-Methylenetetrahydrofolate + Ammonia + CO2 + NADH + H+ (R01221, EC 1.4.1.27). Catalysed by glycine cleavage system P protein (glycine dehydrogenase) subunit 1: gcvPA (CHL1_000366); glycine cleavage system P protein (glycine dehydrogenase) subunit 2: gcvPB (CHL1_000367); dihydrolipoyl dehydrogenase: lpdA (CHL1_000753), lpdA (CHL1_001694), lpdA (CHL1_002595), lpdA (CHL1_003361), lpdA (CHL1_000133); glycine cleavage system H protein: gcvH (CHL1_000364), gcvH (CHL1_001699).
* Acetyl-CoA + Oxaloacetate <=> Citrate. Citrate + CoA <=> Acetyl-CoA + H2O + Oxaloacetate (R00351, EC 2.3.3.1). Catalysed by citrate synthase: CHL1_001744.
* Citrate <=> cis-Aconitate. Citrate <=> cis-Aconitate + H2O (R01325, EC 4.2.1.3). Catalysed by aconitate hydratase: CHL1_000323.
* cis-Aconitate <=> Isocitrate. Isocitrate <=> cis-Aconitate + H2O (R01900, EC 4.2.1.3). Catalysed by aconitate hydratase: CHL1_000323.
* Formate <=> CO2. Formate + NAD+ <=> H+ + CO2 + NADH (R00519, EC 1.17.1.9). Catalysed by formate dehydrogenase major subunit: CHL1_002108.
* Glycolate <=> Glyoxylate. Glycolate + NAD+ <=> Glyoxylate + NADH + H+ (R00717, EC 1.1.1.29). Catalysed by glycerate dehydrogenase: CHL1_001276.
* L-Glutamate => L-Glutamine. ATP + L-Glutamate + Ammonia <=> ADP + Orthophosphate + L-Glutamine (R00253, EC 6.3.1.2). Catalysed by glutamine synthetase: CHL1_000164, glnA (CHL1_000166).
* D-Glycerate => 2-Phospho-D-glycerate. D-Glycerate + ATP <=> 2-Phospho-D-glycerate + ADP (R08572, EC 2.7.1.165). Catalysed by glycerate 2-kinase: CHL1_002412.

Compounds on the reference map, across all species
Oxygen; CO2; Ammonia; Pyruvate; Acetyl-CoA; L-Glutamate; 2-Oxoglutarate; Hydrogen peroxide; Acetate; Oxaloacetate; Glycine; Succinate; Glyoxylate; Formate; L-Glutamine; L-Serine; Succinyl-CoA; Propanoyl-CoA; Glycerone phosphate; Butanoyl-CoA; (S)-Malate; Citrate; Glycolate; Hydroxypyruvate; 3-Phospho-D-glycerate; Oxalate; D-Glycerate; Glycolaldehyde; Isocitrate; Oxalyl-CoA; Acetoacetyl-CoA; cis-Aconitate; meso-Tartaric acid; 2-Phospho-D-glycerate; (S)-Methylmalonyl-CoA; Formyl-CoA; Crotonoyl-CoA; Pentanoyl-CoA; (R,R)-Tartaric acid; Dihydroxyfumarate; 2-Phosphoglycolate; 4-Hydroxy-2-oxoglutarate; 2-Hydroxy-3-oxopropanoate; D-Ribulose 1,5-bisphosphate; (R)-Methylmalonyl-CoA; Ethylene glycol; Mesaconate; 3-Ethylmalate; 3-Oxalomalate; 3-Propylmalate; Formyl phosphate; 2-Hydroxy-3-oxoadipate; 2-Hydroxy-3-oxosuccinate; trans-2,3-Epoxysuccinate; (R)-3-Hydroxybutanoyl-CoA; L-threo-3-Methylaspartate; L-Malyl-CoA; L-erythro-3-Methylmalyl-CoA; 2-Methylfumaryl-CoA; N-Formylderivatives; (2S)-Ethylmalonyl-CoA; (2S)-Methylsuccinyl-CoA; (2R)-Ethylmalonyl-CoA; D-Ribulose 1-phosphate

This pathway is Glyoxylate and dicarboxylate metabolism - Acetobacterium wieringae.
KEGG pathway awi00630
Class: Metabolism > Carbohydrate metabolism

Related pathways
* Glycolysis / Gluconeogenesis; Citrate cycle (TCA cycle); Pentose phosphate pathway; Ascorbate and aldarate metabolism; Purine metabolism; Alanine, aspartate and glutamate metabolism; Glycine, serine and threonine metabolism; Pyruvate metabolism; Carbon fixation by Calvin cycle; Vitamin B6 metabolism; Nitrogen metabolism
